Organism: Oenanthe oenanthe. Proteins placed by automatic annotation (unreviewed entries).

Member: thymidylate synthase (EC 2.1.1.45). Genes: Tyms (OENOEN_R12490, A0A7L1DS69)
  dUMP + (6R)-5,10-methylene-5,6,7,8-tetrahydrofolate = 7,8-dihydrofolate + dTMP [RHEA:12104]

Pathway: dTTP biosynthesis (pyrimidine metabolism) in Oenanthe oenanthe.
